Organism: Castellaniella defragrans 65Phen, genome GCF_000612685.1 (Betaproteobacteria); 5 of 8 orthologous groups of one pathway present.

- PdxB, 4-phosphoerythronate dehydrogenase (COG1052; EC 1.1.1.290): BN940_RS04945 (WP_043680783.1, 322 aa), BN940_RS09975 (WP_043682630.1, 326 aa)
- dxs, Deoxyxylulose-5-phosphate synthase (COG1154; EC 2.2.1.7): BN940_RS12175 (WP_043687072.1, 620 aa)
- pdxA, 4-hydroxy-L-threonine phosphate dehydrogenase PdxA (COG1995; EC 1.1.1.262): BN940_RS12075 (WP_052355821.1, 350 aa)
- pdxJ, Pyridoxine 5'-phosphate synthase PdxJ (COG0854; EC 2.6.99.2): BN940_RS09400 (WP_043682442.1, 242 aa)
- pdxH, Pyridoxine/pyridoxamine 5'-phosphate oxidase (COG0259; EC 1.4.3.5): BN940_RS14220 (WP_043684079.1, 210 aa)
Not found in this genome: pdxK (COG2240), SNZ1 (COG0214), SNZ2 (COG0311)

Pathway or system: Pyridoxal phosphate biosynthesis.
